Organism: Cycloclasticus zancles 78-ME, genome GCF_000442595.1 (Gammaproteobacteria); 6 of 6 orthologous groups of one pathway present.

- RnfA, Na+-translocating ferredoxin:NAD+ oxidoreductase RNF, RnfA subunit (COG4657; EC 7.2.1.2): CYCME_RS00820 (WP_016390360.1, 193 aa)
- RnfB, Na+-translocating ferredoxin:NAD+ oxidoreductase RNF, RnfB subunit (COG2878; EC 7.2.1.2): CYCME_RS00815 (WP_015004967.1, 181 aa)
- RnfC, Na+-translocating ferredoxin:NAD+ oxidoreductase  RNF, RnfC subunit (COG4656; EC 7.2.1.2): CYCME_RS00810 (WP_020931843.1, 508 aa)
- RnfD, Na+-translocating ferredoxin:NAD+ oxidoreductase  RNF, RnfD subunit (COG4658; EC 7.2.1.2): CYCME_RS00805 (WP_041932850.1, 341 aa)
- RnfE, Na+-translocating ferredoxin:NAD+ oxidoreductase  RNF, RnfE subunit (COG4660; EC 7.2.1.2): CYCME_RS00795 (WP_015004963.1, 227 aa)
- RnfG, Na+-translocating ferredoxin:NAD+ oxidoreductase RNF, RnfG subunit (COG4659; EC 7.2.1.2): CYCME_RS00800 (WP_020161671.1, 213 aa), CYCME_RS04180 (WP_041932892.1, 176 aa)

Pathway or system: Na+-translocating Fd:NADH oxidoreductase.
